L-lysine biosynthesis via AAA pathway in Lachancea quebecensis

Class: Amino-acid biosynthesis. Proteins placed by automatic annotation (unreviewed entries).

Sub-pathway: L-alpha-aminoadipate from 2-oxoglutarate
Step 1 of 5: homocitrate synthase (EC 2.3.3.14). Genes: LAQU0_S08e02322g (A0A0P1KTG8), LAQU0_S16e02630g (A0A0P1L2K5)
  acetyl-CoA + 2-oxoglutarate + H2O = (2R)-homocitrate + CoA + H(+) [RHEA:12929]
Step 3 of 5: homoaconitate hydratase (EC 4.2.1.36). Genes: LAQU0_S16e00320g (A0A0P1L3V0)
  (2R,3S)-homoisocitrate = cis-homoaconitate + H2O [RHEA:15485]

Sub-pathway: L-lysine from L-alpha-aminoadipate (fungal route)
Step 1 of 3: L-2-aminoadipate reductase (EC 1.2.1.95); L-aminoadipate-semialdehyde dehydrogenase (EC 1.2.1.31). Genes: LAQU0_S04e06920g (A0A0N7MLE3)
  (S)-2-amino-6-oxohexanoate + AMP + diphosphate + NADP(+) = L-2-aminoadipate + NADPH + ATP + H(+) [RHEA:46936]
  (S)-2-amino-6-oxohexanoate + NADP(+) + H2O = L-2-aminoadipate + NADPH + 2 H(+) [RHEA:12304]
  (S)-2-amino-6-oxohexanoate + NAD(+) + H2O = L-2-aminoadipate + NADH + 2 H(+) [RHEA:12308]
Step 3 of 3: saccharopine dehydrogenase (NAD(+), L-lysine-forming) (EC 1.5.1.7). Genes: LAQU0_S21e01222g (A0A0P1KY60)
  L-saccharopine + NAD(+) + H2O = L-lysine + 2-oxoglutarate + NADH + H(+) [RHEA:12440]
